EMBL GEMs Corynebacterium diphtheriae NCTC11397: Purine and Pyrimidine Biosynthesis
Organism: Corynebacterium diphtheriae NCTC11397
20 reactions and 17 genes.
The model file names no subsystems; reactions are grouped by the subsystem or pathway that their identifiers have in BiGG, VMH, KEGG or MetaCyc, so a group may be only a fragment of its pathway.

1. Adenylosuccinate synthase (ADSS), EC 6.3.4.4
   L-Aspartate + GTP + IMP → N6-(1,2-Dicarboxyethyl)-AMP + GDP + 2 H+ + Phosphate  (cytosol)
   Genes: AT687_RS09920

2. Adenylsuccinate lyase (ADSL1r), EC 4.3.2.2
   N6-(1,2-Dicarboxyethyl)-AMP ⇌ AMP + Fumarate  (cytosol)
   Genes: purB

3. Adenylosuccinate lyase (ADSL2r), EC 4.3.2.2
   (S)-2-[5-Amino-1-(5-phospho-D-ribosyl)imidazole-4-carboxamido]succinate ⇌ 5-Amino-1-(5-Phospho-D-ribosyl)imidazole-4-carboxamide + Fumarate  (cytosol)
   Genes: purB

4. Phosphoribosylaminoimidazolecarboxamide formyltransferase (AICART), EC 2.1.2.3
   10-Formyltetrahydrofolate + 5-Amino-1-(5-Phospho-D-ribosyl)imidazole-4-carboxamide ⇌ 5-Formamido-1-(5-phospho-D-ribosyl)imidazole-4-carboxamide + 5,6,7,8-Tetrahydrofolate  (cytosol)
   Genes: purH

5. IMP cyclohydrolase (IMPC), EC 3.5.4.10
   H2O + IMP ⇌ 5-Formamido-1-(5-phospho-D-ribosyl)imidazole-4-carboxamide  (cytosol)
   Genes: purH

6. Phosphoribosylglycinamide formyltransferase (GARFT), EC 2.1.2.2
   10-Formyltetrahydrofolate + N1-(5-Phospho-D-ribosyl)glycinamide ⇌ N2-Formyl-N1-(5-phospho-D-ribosyl)glycinamide + H+ + 5,6,7,8-Tetrahydrofolate  (cytosol)
   Genes: purN

7. Phosphoribosylformylglycinamidine synthase (PRFGS), EC 6.3.5.3
   ATP + N2-Formyl-N1-(5-phospho-D-ribosyl)glycinamide + L-Glutamine + H2O → ADP + 2-(Formamido)-N1-(5-phospho-D-ribosyl)acetamidine + L-Glutamate + H+ + Phosphate  (cytosol)
   Genes: AT687_RS10385

8. Phosphoribosylaminoimidazole synthase (PRAIS), EC 6.3.3.1
   ATP + 2-(Formamido)-N1-(5-phospho-D-ribosyl)acetamidine → ADP + 5-amino-1-(5-phospho-D-ribosyl)imidazole + 2 H+ + Phosphate  (cytosol)
   Genes: purM

9. Aspartate carbamoyltransferase (ASPCT), EC 2.1.3.2
   L-Aspartate + Carbamoyl phosphate → N-Carbamoyl-L-aspartate + H+ + Phosphate  (cytosol)
   Genes: AT687_RS06455

10. Dihydroorotase (DHORTS), EC 3.5.2.3
   (S)-Dihydroorotate + H2O ⇌ N-Carbamoyl-L-aspartate + H+  (cytosol)
   Genes: AT687_RS06450

11. CTP synthase (glutamine) (CTPS2), EC 6.3.4.2
   ATP + L-Glutamine + H2O + UTP → ADP + CTP + L-Glutamate + 2 H+ + Phosphate  (cytosol)

12. Dihydoorotic acid dehydrogenase (quinone8) (DHORD2)
   (S)-Dihydroorotate + Ubiquinone-8 → Orotate + Ubiquinol-8  (cytosol)
   Genes: AT687_RS06120

13. Orotate phosphoribosyltransferase (ORPT), EC 2.4.2.10
   Orotidine 5'-phosphate + Diphosphate ⇌ Orotate + 5-Phospho-alpha-D-ribose 1-diphosphate  (cytosol)
   Genes: pyrE

14. Glutamine phosphoribosyldiphosphate amidotransferase (GLUPRT), EC 2.4.2.14
   L-Glutamine + H2O + 5-Phospho-alpha-D-ribose 1-diphosphate → L-Glutamate + Diphosphate + 5-Phospho-beta-D-ribosylamine  (cytosol)
   Genes: hisH or purF

15. Phosphoribosylglycinamide synthase (PRAGSr), EC 6.3.4.13
   ATP + Glycine + 5-Phospho-beta-D-ribosylamine ⇌ ADP + N1-(5-Phospho-D-ribosyl)glycinamide + H+ + Phosphate  (cytosol)
   Genes: purD

16. GAR transformylase-T (GART), EC 2.1.2.-
   ATP + Formate + N1-(5-Phospho-D-ribosyl)glycinamide → ADP + N2-Formyl-N1-(5-phospho-D-ribosyl)glycinamide + H+ + Phosphate  (cytosol)
   Genes: AT687_RS09900

17. Dihydroorotic acid (menaquinone-8) (DHORD5)
   (S)-Dihydroorotate + Menaquinone 8 → Menaquinol 8 + Orotate  (cytosol)
   Genes: AT687_RS06120

18. GMP synthase (GMPS2), EC 6.3.5.2
   ATP + L-Glutamine + H2O + Xanthosine 5'-phosphate → AMP + L-Glutamate + GMP + 2 H+ + Diphosphate  (cytosol)
   Genes: guaA

19. Orotidine-5'-phosphate decarboxylase (OMPDC), EC 4.1.1.23
   H+ + Orotidine 5'-phosphate → CO2 + UMP  (cytosol)
   Genes: pyrF

20. Phosphoribosylaminoimidazolesuccinocarboxamide synthase (PRASCSi), EC 6.3.2.6
   5-amino-1-(5-phospho-D-ribosyl)imidazole-4-carboxylate + L-Aspartate + ATP → (S)-2-[5-Amino-1-(5-phospho-D-ribosyl)imidazole-4-carboxamido]succinate + ADP + H+ + Phosphate  (cytosol)
   Genes: AT687_RS09390

Genes: purB, AT687_RS09920, purH, AT687_RS06455, AT687_RS06120, AT687_RS06450, purN, AT687_RS09900, hisH, purF, guaA, pyrF, pyrE, purD, purM, AT687_RS09390, AT687_RS10385